Oxidative phosphorylation in Paenibacillus dendritiformis C454

Class: Energy metabolism. Proteins placed by automatic annotation (unreviewed entries).

Member: cytochrome-c oxidase (EC 7.1.1.9). Genes: PDENDC454_16848 (H3SIJ6)
  4 Fe(II)-[cytochrome c] + O2 + 8 H(+)(in) = 4 Fe(III)-[cytochrome c] + 2 H2O + 4 H(+)(out) [RHEA:11436]
Member: cytochrome-c oxidase (EC 7.1.1.9). Genes: PDENDC454_25426 (H3SND5)
  4 Fe(II)-[cytochrome c] + O2 + 8 H(+)(in) = 4 Fe(III)-[cytochrome c] + 2 H2O + 4 H(+)(out) [RHEA:11436]
  2 a quinol + O2 = 2 a quinone + 2 H2O [RHEA:55376]
